Organism: Actinacidiphila paucisporea. Proteins placed by automatic annotation (unreviewed entries).

Sub-pathway: pyridoxine 5'-phosphate from D-erythrose 4-phosphate
Step 3 of 5: phosphoserine transaminase (EC 2.6.1.52). Genes: serC (SAMN05216499_10728, A0A1M7EN05)
  4-(phosphooxy)-L-threonine + 2-oxoglutarate = (R)-3-hydroxy-2-oxo-4-phosphooxybutanoate + L-glutamate [RHEA:16573]
  O-phospho-L-serine + 2-oxoglutarate = 3-phosphooxypyruvate + L-glutamate [RHEA:14329]

Pathway: pyridoxine 5'-phosphate biosynthesis (cofactor biosynthesis) in Actinacidiphila paucisporea.
